Pathway: Valine, leucine and isoleucine degradation - Aeromicrobium wangtongii
KEGG pathway awn00280
Organism: Aeromicrobium wangtongii (Prokaryotes > Bacteria > Actinomycetota > Aeromicrobium)
Derived from the reference map by orthology, which does not show that the pathway is active here.
Class: Metabolism > Amino acid metabolism

Leucine degradation, leucine => acetoacetate + acetyl-CoA (module M00036, partly present):
1. L-Leucine <=> 4-Methyl-2-oxopentanoate. L-Leucine + 2-Oxoglutarate <=> 4-Methyl-2-oxopentanoate + L-Glutamate (R01090, EC 2.6.1.42). Catalysed by branched-chain amino acid aminotransferase: NQV15_10415, NQV15_11925.
2. 4-Methyl-2-oxopentanoate + Enzyme N6-(lipoyl)lysine => [Dihydrolipoyllysine-residue (2-methylpropanoyl)transferase] S-(3-methylbutanoyl)dihydrolipoyllysine. 4-Methyl-2-oxopentanoate + Thiamin diphosphate <=> 3-Methyl-1-hydroxybutyl-ThPP + CO2 (R07601, EC 1.2.4.4). Catalysed by 2-oxoisovalerate dehydrogenase E1 component subunit alpha: pdhA (NQV15_17355); 2-oxoisovalerate dehydrogenase E1 component subunit beta: NQV15_17350. Then: 3-Methyl-1-hydroxybutyl-ThPP + Enzyme N6-(lipoyl)lysine <=> [Dihydrolipoyllysine-residue (2-methylpropanoyl)transferase] S-(3-methylbutanoyl)dihydrolipoyllysine + Thiamin diphosphate (R07602, EC 1.2.4.4). Catalysed by 2-oxoisovalerate dehydrogenase E1 component subunit alpha: pdhA; 2-oxoisovalerate dehydrogenase E1 component subunit beta: NQV15_17350.
3. [Dihydrolipoyllysine-residue (2-methylpropanoyl)transferase] S-(3-methylbutanoyl)dihydrolipoyllysine => 3-Methylbutanoyl-CoA + Enzyme N6-(dihydrolipoyl)lysine. 3-Methylbutanoyl-CoA + Enzyme N6-(dihydrolipoyl)lysine <=> CoA + [Dihydrolipoyllysine-residue (2-methylpropanoyl)transferase] S-(3-methylbutanoyl)dihydrolipoyllysine (R04097, EC 2.3.1.168). Catalysed by 2-oxoisovalerate dehydrogenase E2 component (dihydrolipoyl transacylase): NQV15_17345.
4. Enzyme N6-(dihydrolipoyl)lysine => Enzyme N6-(lipoyl)lysine. Enzyme N6-(dihydrolipoyl)lysine + NAD+ <=> Enzyme N6-(lipoyl)lysine + NADH + H+ (R07618, EC 1.8.1.4). Catalysed by dihydrolipoyl dehydrogenase: lpdA (NQV15_06665).
5. From the product of step 3: 3-Methylbutanoyl-CoA => 3-Methylcrotonyl-CoA. 3-Methylbutanoyl-CoA + FAD <=> 3-Methylcrotonyl-CoA + FADH2 (R04095, EC 1.3.8.7). Catalysed by acyl-CoA dehydrogenase: NQV15_07790, NQV15_08685, NQV15_08950, NQV15_15630, NQV15_17020, NQV15_17510.
6. 3-Methylcrotonyl-CoA => 3-Methylglutaconyl-CoA. ATP + 3-Methylcrotonyl-CoA + HCO3- <=> ADP + Orthophosphate + 3-Methylglutaconyl-CoA (R04138, EC 6.4.1.4). Catalysed by 3-methylcrotonyl-CoA carboxylase beta subunit: NQV15_00340.
7. 3-Methylglutaconyl-CoA <=> (S)-3-Hydroxy-3-methylglutaryl-CoA. Reaction R02085. No gene is listed for this step.
8. (S)-3-Hydroxy-3-methylglutaryl-CoA => Acetoacetate. (S)-3-Hydroxy-3-methylglutaryl-CoA <=> Acetyl-CoA + Acetoacetate (R01360, EC 4.1.3.4). Catalysed by hydroxymethylglutaryl-CoA lyase: NQV15_00350, NQV15_11175, NQV15_12430.

Propanoyl-CoA metabolism, propanoyl-CoA => succinyl-CoA (module M00741, partly present):
1. Propanoyl-CoA => (S)-Methylmalonyl-CoA. ATP + Propanoyl-CoA + HCO3- <=> ADP + Orthophosphate + (S)-Methylmalonyl-CoA (R01859, EC 6.4.1.3). Catalysed by acetyl-CoA/propionyl-CoA/long-chain acyl-CoA carboxylase, biotin carboxylase, biotin carboxyl carrier protein: NQV15_00345, NQV15_14235; acetyl-CoA/propionyl-CoA carboxylase carboxyl transferase subunit: NQV15_05230; propionyl-CoA/long-chain acyl-CoA carboxylase carboxyl transferase subunit: NQV15_14120.
2. (S)-Methylmalonyl-CoA <=> (R)-Methylmalonyl-CoA. (R)-Methylmalonyl-CoA <=> (S)-Methylmalonyl-CoA (R02765, EC 5.1.99.1). Catalysed by methylmalonyl-CoA/ethylmalonyl-CoA epimerase: mce (NQV15_13020).
3. (R)-Methylmalonyl-CoA <=> Succinyl-CoA (R00833, EC 5.4.99.2). Catalysed by methylmalonyl-CoA mutase: NQV15_02955, scpA (NQV15_02960); methylmalonyl-CoA mutase, C-terminal domain: NQV15_14620.

Further reactions:
- 3-Methyl-2-oxobutanoic acid + Thiamin diphosphate => 2-Methyl-1-hydroxypropyl-ThPP. 3-Methyl-2-oxobutanoic acid + Thiamin diphosphate <=> 2-Methyl-1-hydroxypropyl-ThPP + CO2 (R07599, EC 1.2.4.4). Catalysed by 2-oxoisovalerate dehydrogenase E1 component subunit alpha: pdhA; 2-oxoisovalerate dehydrogenase E1 component subunit beta: NQV15_17350.
- 2-Methyl-1-hydroxypropyl-ThPP + Enzyme N6-(lipoyl)lysine <=> [Dihydrolipoyllysine-residue (2-methylpropanoyl)transferase] S-(2-methylpropanoyl)dihydrolipoyllysine + Thiamin diphosphate (R07600, EC 1.2.4.4). Catalysed by 2-oxoisovalerate dehydrogenase E1 component subunit alpha: pdhA; 2-oxoisovalerate dehydrogenase E1 component subunit beta: NQV15_17350.
- (S)-3-Methyl-2-oxopentanoic acid + Thiamin diphosphate => 2-Methyl-1-hydroxybutyl-ThPP. (S)-3-Methyl-2-oxopentanoic acid + Thiamin diphosphate <=> 2-Methyl-1-hydroxybutyl-ThPP + CO2 (R07603, EC 1.2.4.4). Catalysed by 2-oxoisovalerate dehydrogenase E1 component subunit alpha: pdhA; 2-oxoisovalerate dehydrogenase E1 component subunit beta: NQV15_17350.
- Enzyme N6-(lipoyl)lysine + 2-Methyl-1-hydroxybutyl-ThPP => [Dihydrolipoyllysine-residue (2-methylpropanoyl)transferase] S-(2-methylbutanoyl)dihydrolipoyllysine + Thiamin diphosphate. 2-Methyl-1-hydroxybutyl-ThPP + Enzyme N6-(lipoyl)lysine <=> [Dihydrolipoyllysine-residue (2-methylpropanoyl)transferase] S-(2-methylbutanoyl)dihydrolipoyllysine + Thiamin diphosphate (R07604, EC 1.2.4.4). Catalysed by 2-oxoisovalerate dehydrogenase E1 component subunit alpha: pdhA; 2-oxoisovalerate dehydrogenase E1 component subunit beta: NQV15_17350.
- [Dihydrolipoyllysine-residue (2-methylpropanoyl)transferase] S-(2-methylbutanoyl)dihydrolipoyllysine => (S)-2-Methylbutanoyl-CoA + Enzyme N6-(dihydrolipoyl)lysine. (S)-2-Methylbutanoyl-CoA + Enzyme N6-(dihydrolipoyl)lysine <=> CoA + [Dihydrolipoyllysine-residue (2-methylpropanoyl)transferase] S-(2-methylbutanoyl)dihydrolipoyllysine (R03174, EC 2.3.1.168). Catalysed by 2-oxoisovalerate dehydrogenase E2 component (dihydrolipoyl transacylase): NQV15_17345.
- (S)-2-Methylbutanoyl-CoA => 2-Methylbut-2-enoyl-CoA. (S)-2-Methylbutanoyl-CoA + Acceptor <=> 2-Methylbut-2-enoyl-CoA + Reduced acceptor (R03172, EC 1.3.8.5, 1.3.8.7). Catalysed by acyl-CoA dehydrogenase: NQV15_07790, NQV15_08685, NQV15_08950, NQV15_15630, NQV15_17020, NQV15_17510; short-chain 2-methylacyl-CoA dehydrogenase: NQV15_14225.
- 2-Methylbut-2-enoyl-CoA => (2S,3S)-3-Hydroxy-2-methylbutanoyl-CoA. (2S,3S)-3-Hydroxy-2-methylbutanoyl-CoA <=> 2-Methylbut-2-enoyl-CoA + H2O (R04204, EC 4.2.1.17). Catalysed by enoyl-CoA hydratase: NQV15_00260, NQV15_12965; 3-hydroxyacyl-CoA dehydrogenase / enoyl-CoA hydratase / 3-hydroxybutyryl-CoA epimerase: NQV15_17690.
- (2S,3S)-3-Hydroxy-2-methylbutanoyl-CoA <=> 2-Methylacetoacetyl-CoA. (2S,3S)-3-Hydroxy-2-methylbutanoyl-CoA + NAD+ <=> 2-Methylacetoacetyl-CoA + NADH + H+ (R04203, EC 1.1.1.35). Catalysed by 3-hydroxyacyl-CoA dehydrogenase / enoyl-CoA hydratase / 3-hydroxybutyryl-CoA epimerase: NQV15_17690.
- 2-Methylacetoacetyl-CoA => Propanoyl-CoA + Acetyl-CoA. Propanoyl-CoA + Acetyl-CoA <=> CoA + 2-Methylacetoacetyl-CoA (R00927, EC 2.3.1.16). Catalysed by acetyl-CoA acyltransferase: NQV15_07745.
- Acetyl-CoA <=> Acetoacetyl-CoA. 2 Acetyl-CoA <=> CoA + Acetoacetyl-CoA (R00238, EC 2.3.1.16, 2.3.1.9). Catalysed by acetyl-CoA C-acetyltransferase: NQV15_05180, NQV15_08300, NQV15_13015, NQV15_16220, NQV15_16770, NQV15_16855, NQV15_16860, NQV15_17165, NQV15_17695; acetyl-CoA acyltransferase: NQV15_07745.
- [Dihydrolipoyllysine-residue (2-methylpropanoyl)transferase] S-(2-methylpropanoyl)dihydrolipoyllysine => 2-Methylpropanoyl-CoA + Enzyme N6-(dihydrolipoyl)lysine. 2-Methylpropanoyl-CoA + Enzyme N6-(dihydrolipoyl)lysine <=> CoA + [Dihydrolipoyllysine-residue (2-methylpropanoyl)transferase] S-(2-methylpropanoyl)dihydrolipoyllysine (R02662, EC 2.3.1.168). Catalysed by 2-oxoisovalerate dehydrogenase E2 component (dihydrolipoyl transacylase): NQV15_17345.
- 2-Methylpropanoyl-CoA => 2-Methylprop-2-enoyl-CoA. 2-Methylpropanoyl-CoA + Acceptor <=> 2-Methylprop-2-enoyl-CoA + Reduced acceptor (R02661, EC 1.3.8.5, 1.3.8.7). Catalysed by acyl-CoA dehydrogenase: NQV15_07790, NQV15_08685, NQV15_08950, NQV15_15630, NQV15_17020, NQV15_17510; short-chain 2-methylacyl-CoA dehydrogenase: NQV15_14225.
- 2-Methylprop-2-enoyl-CoA => (S)-3-Hydroxyisobutyryl-CoA. 2-Methylprop-2-enoyl-CoA + H2O <=> (S)-3-Hydroxyisobutyryl-CoA (R04224, EC 4.2.1.17). Catalysed by enoyl-CoA hydratase: NQV15_00260, NQV15_12965; 3-hydroxyacyl-CoA dehydrogenase / enoyl-CoA hydratase / 3-hydroxybutyryl-CoA epimerase: NQV15_17690.
- 3-Methylcrotonyl-CoA <=> 3-Hydroxyisovaleryl-CoA. 3-Hydroxyisovaleryl-CoA <=> 3-Methylcrotonyl-CoA + H2O (R04137, EC 4.2.1.17). Catalysed by enoyl-CoA hydratase: NQV15_00260, NQV15_12965; 3-hydroxyacyl-CoA dehydrogenase / enoyl-CoA hydratase / 3-hydroxybutyryl-CoA epimerase: NQV15_17690.
- Acetoacetate <=> Acetoacetyl-CoA. Succinyl-CoA + Acetoacetate <=> Succinate + Acetoacetyl-CoA (R00410, EC 2.8.3.5). Catalysed by 3-oxoacid CoA-transferase subunit A: NQV15_12485, NQV15_13680; 3-oxoacid CoA-transferase subunit B: NQV15_12490, NQV15_13675.
- L-Valine <=> 3-Methyl-2-oxobutanoic acid. L-Valine + 2-Oxoglutarate <=> 3-Methyl-2-oxobutanoic acid + L-Glutamate (R01214, EC 2.6.1.42). Catalysed by branched-chain amino acid aminotransferase: NQV15_10415, NQV15_11925.
- L-Valine <=> 3-Methyl-2-oxobutanoic acid. L-Valine + H2O + NAD+ <=> 3-Methyl-2-oxobutanoic acid + Ammonia + NADH + H+ (R01434, EC 1.4.1.23). Catalysed by valine dehydrogenase (NAD+): NQV15_01750.
- 2-Methyl-3-oxopropanoate => Propanoyl-CoA. 2-Methyl-3-oxopropanoate + CoA + NAD+ <=> Propanoyl-CoA + CO2 + NADH + H+ (R00922, EC 1.2.1.27). Catalysed by malonate-semialdehyde dehydrogenase (acetylating) / methylmalonate-semialdehyde dehydrogenase: NQV15_12765.
- L-Isoleucine <=> (S)-3-Methyl-2-oxopentanoic acid. L-Isoleucine + 2-Oxoglutarate <=> (S)-3-Methyl-2-oxopentanoic acid + L-Glutamate (R02199, EC 2.6.1.42). Catalysed by branched-chain amino acid aminotransferase: NQV15_10415, NQV15_11925.
- L-3-Aminoisobutanoate <=> (S)-Methylmalonate semialdehyde. L-3-Aminoisobutanoate + 2-Oxoglutarate <=> (S)-Methylmalonate semialdehyde + L-Glutamate (R04188, EC 2.6.1.22). Catalysed by 4-aminobutyrate aminotransferase / (S)-3-amino-2-methylpropionate transaminase / 5-aminovalerate transaminase: gabT (NQV15_00795).
